Maturation

Organism: Ostreococcus lucimarinus
Source: Plant Reactome R-OLU-9675782

Inferred computationally, by protein orthology, from the curated rice pathway; names of forms and residue numbers follow that pathway's proteins.

Parent pathway: Synthesis of DNA

Steps (the source gives no order):

Step 1: Removal of remaining Flap
Reaction: Processive complex:Okazaki fragment:Remaining flap => Processive complex:nicked DNA from adjacent Okazaki fragments
Compartment: nucleoplasm
Enzyme or catalyst: OSTLU_42373, 5'-flap endonuclease activity
Where:
  Processive complex:Okazaki fragment:Remaining flap = complex of Okazaki fragment, Remaining Flap, origin of replication, PCNA homotrimer, DNA polymerase delta tetramer
  PCNA homotrimer = complex of 3 OSTLU_41357
  DNA polymerase delta tetramer = complex of OSTLU_44713, OSTLU_26670, Ghost homologue of POLD3, Ghost homologue of POLD4
  Processive complex:nicked DNA from adjacent Okazaki fragments = complex of origin of replication, PCNA homotrimer, DNA polymerase delta tetramer, Okazaki fragment minus Flap

Step 2: Joining of adjacent Okazaki fragments
Reaction: Okazaki fragment => ligated okazaki fragment
Compartment: nucleoplasm
Enzyme or catalyst: OSTLU_16988, DNA ligase activity (EC 6.5.1)

Participating genes (5): OSTLU_16988, OSTLU_26670, OSTLU_41357, OSTLU_42373, OSTLU_44713